Organism: Candidatus Methanospirare jalkutatii, genome GCA_025962715.1 (Euryarchaeota); 1 of 3 orthologous groups of one pathway present.

- ThrC, Threonine synthase (COG0498; EC 4.2.3.1): N2V74_07560 (UYZ40035.1, 435 aa)
Not found in this genome: ThrB (COG0083), SrkA (COG2334)

Pathway or system: Threonine biosynthesis.
